Organism: Secale cereale
Source: MapMan bin assignment (PLAZA 5.0)

Activities (53):
GWHGASIY038308, GWHGASIY030774, GWHGASIY038065, GWHGASIY014835, GWHGASIY018932, GWHGASIY010089, GWHGASIY043496, GWHGASIY036282, GWHGASIY036281, GWHGASIY004041, GWHGASIY035320, GWHGASIY030380, GWHGASIY018610, GWHGASIY025642, GWHGASIY009363, GWHGASIY007808, GWHGASIY032958, GWHGASIY018727, GWHGASIY002850, GWHGASIY004042, GWHGASIY033736, GWHGASIY026054, GWHGASIY004037, GWHGASIY018601, GWHGASIY024690,
GWHGASIY027006, GWHGASIY019239, GWHGASIY010154, GWHGASIY007262, GWHGASIY001731, GWHGASIY016306, GWHGASIY030890, GWHGASIY025065, GWHGASIY038027, GWHGASIY010922, GWHGASIY019237, GWHGASIY026500, GWHGASIY014517, GWHGASIY040407, GWHGASIY018905, GWHGASIY032319, GWHGASIY001687, GWHGASIY018927, GWHGASIY010370, GWHGASIY033481, GWHGASIY038239, GWHGASIY014909, GWHGASIY024611, GWHGASIY007807, GWHGASIY024724,
GWHGASIY010062, GWHGASIY016696, GWHGASIY024616

Protein kinase complex (18):
GWHGASIY020270, GWHGASIY009376, GWHGASIY003436, GWHGASIY030107, GWHGASIY030783, GWHGASIY025348, GWHGASIY035050, GWHGASIY037644, GWHGASIY003265, GWHGASIY006021, GWHGASIY025465, GWHGASIY019365, GWHGASIY002462, GWHGASIY003241, GWHGASIY039808, GWHGASIY003266, GWHGASIY032073, GWHGASIY005320

Protein kinase inhibitor activities (25):
GWHGASIY033362, GWHGASIY024808, GWHGASIY000884, GWHGASIY026969, GWHGASIY038698, GWHGASIY026604, GWHGASIY007147, GWHGASIY016621, GWHGASIY026971, GWHGASIY038696, GWHGASIY029888, GWHGASIY017976, GWHGASIY031464, GWHGASIY030172, GWHGASIY029896, GWHGASIY026605, GWHGASIY020164, GWHGASIY025469, GWHGASIY005782, GWHGASIY038697, GWHGASIY020099, GWHGASIY028273, GWHGASIY002085, GWHGASIY005783, GWHGASIY004454

MapMan bin: Cell cycle organisation > cell cycle control > cyclin-dependent regulation
Identifier: 13.1.1
Parent bin: Cell cycle organisation > cell cycle control
Child terms with annotated genes: Cell cycle organisation > cell cycle control > cyclin-dependent regulation > cyclin activities (53); Cell cycle organisation > cell cycle control > cyclin-dependent regulation > cyclin-dependent protein kinase complex (18); Cell cycle organisation > cell cycle control > cyclin-dependent regulation > cyclin-dependent protein kinase inhibitor activities (25)
